Organism: Mediterraneibacter torques. Proteins placed by automatic annotation (unreviewed entries).

Sub-pathway: formate from pyruvate
Step 1 of 1: formate C-acetyltransferase (EC 2.3.1.54). Genes: pflB (RTSSTS7063_01012, A0A564T781)
  formate + acetyl-CoA = pyruvate + CoA [RHEA:11844]

Pathway: pyruvate fermentation (fermentation) in Mediterraneibacter torques.
